Organism: Solanum tuberosum
Source: PotatoCyc table of 20230103 (computationally predicted pathway/genome database)

Reaction steps:
1. 5-phospho-α-D-ribose 1-diphosphate + L-glutamine + H2O => 5-phospho-β-D-ribosylamine + diphosphate + L-glutamate (EC 2.4.2.14)
   enzyme: amidophosphoribosyltransferase, encoded by Soltu.DM.01G029560, Soltu.DM.01G050370
2. 5-phospho-β-D-ribosylamine + ATP + glycine => H+ + ADP + phosphate + N1-(5-phospho-β-D-ribosyl)glycinamide (EC 6.3.4.13)
   enzyme: phosphoribosylamine—glycine ligase, encoded by Soltu.DM.01G042370
3. an N10-formyltetrahydrofolate + N1-(5-phospho-β-D-ribosyl)glycinamide => a tetrahydrofolate + N2-formyl-N1-(5-phospho-β-D-ribosyl)glycinamide + H+ (EC 2.1.2.2)
   enzyme: phosphoribosylglycinamide formyltransferase, encoded by Soltu.DM.11G000870
4. ATP + N2-formyl-N1-(5-phospho-β-D-ribosyl)glycinamide + L-glutamine + H2O => H+ + L-glutamate + ADP + phosphate + 2-(formamido)-N1-(5-phospho-β-D-ribosyl)acetamidine (EC 6.3.5.3)
   enzyme: phosphoribosylformylglycinamide synthetase, encoded by Soltu.DM.01G046650, Soltu.DM.01G046660, Soltu.DM.02G015900
5. ATP + 2-(formamido)-N1-(5-phospho-β-D-ribosyl)acetamidine => H+ + ADP + phosphate + 5-amino-1-(5-phospho-β-D-ribosyl)imidazole (EC 6.3.3.1)
   enzyme: phosphoribosylformylglycinamide cyclo-ligase, encoded by Soltu.DM.04G024830, Soltu.DM.11G011900

Genes (9): Soltu.DM.01G029560, Soltu.DM.01G050370, Soltu.DM.01G042370, Soltu.DM.11G000870, Soltu.DM.01G046650, Soltu.DM.01G046660, Soltu.DM.02G015900, Soltu.DM.04G024830, Soltu.DM.11G011900

This is the pathway 5-aminoimidazole ribonucleotide biosynthesis I

Identifier: PWY-6121
Pathway class: 5-Aminoimidazole Ribonucleotide Biosynthesis
Part of: superpathway of purine nucleotides de novo biosynthesis I
Linked pathways: glycine -> glycine biosynthesis I; 5-amino-1-(5-phospho-β-D-ribosyl)imidazole -> inosine-5'-phosphate biosynthesis I
Evidence in the reference record: experimental

Summary (from the reference record of this pathway):
5-amino-1-(5-phospho-β-D-ribosyl)imidazole (AIR) is a key intermediate in the biosynthesis of purine nocleotides and thiamine. It is synthesized from 5-phospho-α-D-ribose 1-diphosphate (PRPP) in 5 steps, catalyzed by the enzymes amidophosphoribosyl transferase, phosphoribosylamine-glycine ligase, phosphoribosylglycinamide formyltransferase, phosphoribosylformylglycinamide synthetase and phosphoribosylformylglycinamide cyclo-ligase. The pathway is highly conserved among organisms, but its regulation and the organization of the genes encoding the enzymes vary. Regulation of the pathway has been well studied in microbes such as Escherichia coli, Bacillus subtilis and Saccharomyces cerevisiae, but little is known about its regulation in higher eukaryotes [PMID 8938402]. Some organisms, such as the mycoplasmas, do not biosynthesize purine and pyrimidine bases de novo and must rely on salvage pathways [PMID 11737647].
